Galactose metabolism in Photobacterium carnosum

Class: Carbohydrate metabolism. Proteins placed by automatic annotation (unreviewed entries).

Member: galactokinase (EC 2.7.1.6). Genes: galK (CIK00_11205, A0A2N4US18)
  alpha-D-galactose + ATP = alpha-D-galactose 1-phosphate + ADP + H(+) [RHEA:13553]
Member: UDP-glucose--hexose-1-phosphate uridylyltransferase (EC 2.7.7.12). Genes: CIK00_11200 (A0A2N4US33)
  alpha-D-galactose 1-phosphate + UDP-alpha-D-glucose = alpha-D-glucose 1-phosphate + UDP-alpha-D-galactose [RHEA:13989]
Member: UDP-glucose 4-epimerase (EC 5.1.3.2). Genes: galE (CIK00_12365, A0A2N4URI7)
  UDP-alpha-D-glucose = UDP-alpha-D-galactose [RHEA:22168]
